EMBL GEMs Bifidobacterium tsurumiense JCM 13495: Threonine and Lysine Metabolism
Organism: Bifidobacterium tsurumiense JCM 13495
12 reactions and 13 genes.
The model file names no subsystems; reactions are grouped by the subsystem or pathway that their identifiers have in BiGG, VMH, KEGG or MetaCyc, so a group may be only a fragment of its pathway.

1. Aspartate kinase, EC 2.7.2.4
   L-Aspartate + ATP ⇌ 4-Phospho-L-aspartate + ADP  (cytosol)
   Genes: WP_026642391.1 or WP_026642392.1

2. Aspartate-semialdehyde dehydrogenase, EC 1.2.1.11
   L-Aspartate 4-semialdehyde + Nicotinamide adenine dinucleotide phosphate + Phosphate ⇌ 4-Phospho-L-aspartate + H+ + Nicotinamide adenine dinucleotide phosphate - reduced  (cytosol)
   Genes: WP_026642389.1

3. Homoserine dehydrogenase (NADPH), EC 1.1.1.3
   L-Homoserine + Nicotinamide adenine dinucleotide phosphate ⇌ L-Aspartate 4-semialdehyde + H+ + Nicotinamide adenine dinucleotide phosphate - reduced  (cytosol)
   Genes: WP_026641656.1

4. Dihydrodipicolinate synthase
   L-Aspartate 4-semialdehyde + Pyruvate → 2,3-Dihydrodipicolinate + H+ + 2 H2O  (cytosol)
   Genes: WP_034534450.1

5. Dihydrodipicolinate reductase (NADPH), EC 1.3.1.26
   2,3-Dihydrodipicolinate + H+ + Nicotinamide adenine dinucleotide phosphate - reduced → Nicotinamide adenine dinucleotide phosphate + 2,3,4,5-Tetrahydrodipicolinate  (cytosol)
   Genes: WP_026642880.1

6. Tetrahydrodipicolinate succinylase, EC 2.3.1.117
   H2O + Succinyl-CoA + 2,3,4,5-Tetrahydrodipicolinate → Coenzyme A + N-Succinyl-2-L-amino-6-oxoheptanedioate  (cytosol)
   Genes: WP_026641828.1

7. Succinyldiaminopimelate transaminase, EC 2.6.1.17
   2-Oxoglutarate + N-Succinyl-LL-2,6-diaminoheptanedioate ⇌ L-Glutamate + N-Succinyl-2-L-amino-6-oxoheptanedioate  (cytosol)

8. Homoserine kinase, EC 2.7.1.39
   ATP + L-Homoserine → ADP + H+ + O-Phospho-L-homoserine  (cytosol)
   Genes: WP_026641655.1 or WP_026642283.1

9. Threonine synthase, EC 4.2.3.1
   H2O + O-Phospho-L-homoserine → Phosphate + L-Threonine  (cytosol)
   Genes: WP_026642053.1

10. Succinyl-diaminopimelate desuccinylase, EC 3.5.1.18
   H2O + N-Succinyl-LL-2,6-diaminoheptanedioate → LL-2,6-Diaminoheptanedioate + Succinate  (cytosol)
   Genes: WP_026641652.1

11. Diaminopimelate epimerase, EC 5.1.1.7
   LL-2,6-Diaminoheptanedioate ⇌ Meso-2,6-Diaminoheptanedioate  (cytosol)
   Genes: WP_026642928.1

12. Diaminopimelate decarboxylase, EC 4.1.1.20
   Meso-2,6-Diaminoheptanedioate + H+ → CO2 + L-Lysine  (cytosol)
   Genes: WP_044259640.1

Genes: WP_026642389.1, WP_026642391.1, WP_026642392.1, WP_044259640.1, WP_026642928.1, WP_026642880.1, WP_034534450.1, WP_026641656.1, WP_026641655.1, WP_026642283.1, WP_026641652.1, WP_026641828.1, WP_026642053.1